Gut microbiome atlas model msp_0417: Terpenoid backbone biosynthesis
Organism: unclassified Alistipes (metagenomic species pangenome msp_0417)
16 reactions.
The model file names no subsystems; reactions are grouped by the subsystem or pathway that their identifiers have in BiGG, VMH, KEGG or MetaCyc, so a group may be only a fragment of its pathway.

1. (R)-Mevalonate:NAD+ oxidoreductase (CoA-acetylating) (rxn01500), EC 1.1.1.88
   2 NAD + CoA + Mevalonic acid <-> 2 NADH + 2 H+ + HMG-CoA  (cytosol)

2. ATP:(R)-5-phosphomevalonate phosphotransferase (rxn02322), EC 2.7.4.2
   ATP + 5-phosphomevalonate <-> ADP + 5-diphosphomevalonate  (cytosol)

3. ATP:(R)-5-diphosphomevalonate carboxy-lyase (dehydrating) (rxn00829), EC 4.1.1.33
   ATP + 5-diphosphomevalonate -> ADP + Phosphate + CO2 + Isopentenyldiphosphate  (cytosol)

4. Isopentenyl-diphosphate delta3-delta2-isomerase (rxn00830), EC 5.3.3.2
   Isopentenyldiphosphate <-> DMAPP  (cytosol)

5. Dimethylallyl-diphosphate:isopentenyl-diphosphate (rxn01213), EC 2.5.1.1, 2.5.1.10, 2.5.1.29
   Isopentenyldiphosphate + DMAPP -> PPi + Geranyldiphosphate  (cytosol)

6. Geranyl-diphosphate:isopentenyl-diphosphate geranyltrans-transferase (rxn01466), EC 2.5.1.1, 2.5.1.10, 2.5.1.29
   Isopentenyldiphosphate + Geranyldiphosphate -> PPi + Farnesyldiphosphate  (cytosol)

7. trans,trans-Farnesyl-diphosphate:isopentenyl-diphosphate (rxn01486), EC 2.5.1.29
   Isopentenyldiphosphate + Farnesyldiphosphate -> PPi + Geranylgeranyl diphosphate  (cytosol)

8. decaprenyl synthase (rxn10785), EC 2.5.1.91
   7 Isopentenyldiphosphate + Farnesyldiphosphate -> 7 PPi + all trans Decaprenyl diphosphate  (cytosol)

9. di-trans,poly-cis-Decaprenyl-diphosphate:isopentenyl-diphosphate (rxn04308), EC 2.5.1.31
   7 Isopentenyldiphosphate + trans,trans,cis-Geranylgeranyl diphosphate -> 7 PPi + Bactoprenyl diphosphate  (cytosol)

10. CTP: 2-C-Methyl-D-erythritol 4-phosphate cytidylyltransferase (rxn03907), EC 2.7.7.60
   CTP + 2-C-methyl-D-erythritol4-phosphate <-> PPi + 4--cytidine5-diphospho-2-C-methyl-D-erythritol  (cytosol)

11. ATP: 4-(Cytidine 5'-diphospho)-2-C-methyl-D-erythritol (rxn03908), EC 2.7.1.148
   ATP + 4--cytidine5-diphospho-2-C-methyl-D-erythritol <-> ADP + 2-phospho-4--cytidine5-diphospho-2-C-methyl-D-erythritol  (cytosol)

12. 2-Phospho-4-(cytidine 5'-diphospho)-2-C-methyl-D-erythritol (rxn03910), EC 4.6.1.12
   CMP + 2-C-methyl-D-erythritol2-4-cyclodiphosphate -> 2-phospho-4--cytidine5-diphospho-2-C-methyl-D-erythritol  (cytosol)

13. 1-Deoxy-D-xylulose-5-phosphate isomeroreductase (rxn03958), EC 1.1.1.267
   NADP + 2-C-methyl-D-erythritol4-phosphate <-> NADPH + H+ + 1-deoxy-D-xylulose5-phosphate  (cytosol)

14. (E)-4-hydroxy-3-methylbut-2-en-1-yl-diphosphate:oxidized ferredoxinoxidoreductase (hydrating) (rxn14070), EC 1.17.7.1
   2-C-methyl-D-erythritol2-4-cyclodiphosphate + 2 Reducedferredoxin <-> H2O + 1-Hydroxy-2-methyl-2-butenyl 4-diphosphate + 2 Oxidizedferredoxin  (cytosol)

15. isopentenyl-diphosphate:NAD(P)+ oxidoreductase (rxn04113), EC 1.17.1.2
   NADPH + H+ + 1-Hydroxy-2-methyl-2-butenyl 4-diphosphate -> H2O + NADP + Isopentenyldiphosphate  (cytosol)

16. 1-hydroxy-2-methyl-2-(E)-butenyl 4-diphosphate reductase (dmpp) (rxn08352), EC 1.17.1.2
   NADH + H+ + 1-Hydroxy-2-methyl-2-butenyl 4-diphosphate -> H2O + NAD + DMAPP  (cytosol)